# MAMDC2
Organism: Homo sapiens
Evidence: text mining, prediction, high-throughput screens or automatic expansion of pathway diagrams; not curated as such by hand
Identifier: Q7Z304
Protein name: MAM domain-containing protein 2

Text-mined or predicted regulation:
- Transcription factors without a cited paper, each regulates transcription of MAMDC2: CEBPA, CTCF, GATA2, GATA3, HNF4A, PRDM14, SOX2, STAT1, TFAP2C [PAZAR, DoRothEA confidence D]; FOXA1 [HOCOMOCO, PAZAR, DoRothEA confidence C]